Protein modification > phosphorylation > TKL protein kinase superfamily > MLK protein kinase families > protein kinase (MLK-I)
Capsicum annuum, MapMan bin assignment (PLAZA 5.0)

Identifier: 18.4.1.31.1
Parent bin: Protein modification > phosphorylation > TKL protein kinase superfamily > MLK protein kinase families

Genes assigned to this bin (3):
- CAN.G986.40
- CAN.G532.92
- CAN.G792.66
